Organism: Vibrio gigantis. Proteins placed by automatic annotation (unreviewed entries).

Sub-pathway: prephenate from chorismate
Step 1 of 1: chorismate mutase (EC 5.4.99.5); prephenate dehydrogenase (EC 1.3.1.12). Genes: tyrA (F4W18_21935, A0A5M9N788)
  chorismate = prephenate [RHEA:13897]
  prephenate + NAD(+) = 3-(4-hydroxyphenyl)pyruvate + CO2 + NADH [RHEA:13869]
Step 1 of 1: chorismate mutase (EC 5.4.99.5); prephenate dehydratase (EC 4.2.1.51). Genes: pheA (F4W18_21975, A0A5M9N9G2)
  chorismate = prephenate [RHEA:13897]
  prephenate + H(+) = 3-phenylpyruvate + CO2 + H2O [RHEA:21648]

Pathway: prephenate biosynthesis (metabolic intermediate biosynthesis) in Vibrio gigantis.
